One subsystem of Gut microbiome atlas model msp_0319, a genome-scale metabolic model of unclassified Clostridiales 5 (metagenomic species pangenome msp_0319): 14 reactions.
The model file names no subsystems; reactions are grouped by the subsystem or pathway that their identifiers have in BiGG, VMH, KEGG or MetaCyc, so a group may be only a fragment of its pathway.

- NADH + H+ + D-Glyceraldehyde -> NAD + Glycerol in the cytosol. Glycerol:NAD+ oxidoreductase (EC 1.1.1.1, 1.1.1.2, 1.1.1.21, 1.1.1.72), no gene assigned.
- ATP + Glycerol -> ADP + Glycerol-3-phosphate in the cytosol. ATP:glycerol 3-phosphotransferase (EC 2.7.1.30), no gene assigned.
- Glycerol-3-phosphate + Acyl-CoA -> CoA + 1-Acyl-sn-glycerol 3-phosphate in the cytosol. acyl-CoA:sn-glycerol-3-phosphate 1-O-acyltransferase (EC 2.3.1.15), no gene assigned.
- 1-Acyl-sn-glycerol 3-phosphate + Acyl-CoA -> CoA + 1,2-diacyl-sn-glycerol 3-phosphate in the cytosol. 1-acylglycerol-3-phosphate O-acyltransferase (EC 2.3.1.51), no gene assigned.
- NADPH + H+ + D-Glyceraldehyde -> NADP + Glycerol in the cytosol. Glycerol:NADP+ oxidoreductase (EC 1.1.1.1, 1.1.1.2, 1.1.1.21, 1.1.1.72), no gene assigned.
- H2O + NAD + D-Glyceraldehyde -> NADH + 2 H+ + Glycerate in the cytosol. D-Glyceraldehyde:NAD+ oxidoreductase (EC 1.2.1.3), no gene assigned.
- NADH + H+ + 3-Hydroxypropanal -> NAD + 1,3-Propanediol in the cytosol. propane-1,3-diol:NAD+ 1-oxidoreductase (EC 1.1.1.202), no gene assigned.
- H2O + DGDG -> Galactose + MGDG in the cytosol. Digalactosyl-diacylglycerol galactohydrolase (EC 3.2.1.22), no gene assigned.
- H2O + Glyceride -> Carboxylic acid + H+ + Glycerol in the cytosol. Glycerol-ester acylhydrolase (EC 3.1.1.23, 3.1.1.79), no gene assigned.
- ATP + 1,2-Diacyl-sn-glycerol -> ADP + 1,2-diacyl-sn-glycerol 3-phosphate in the cytosol. ATP:1,2-diacylglycerol 3-phosphotransferase (EC 2.7.1.107), no gene assigned.
- H2O + 1,2-Diacyl-sn-glycerol -> Carboxylic acid + H+ + Glyceride in the cytosol. 1,2-Diacyl-sn-glycerol acylhydrolase (EC 3.1.1.3, 3.1.1.79), no gene assigned.
- UDP-glucose + 1,2-Diacyl-sn-glycerol <-> UDP + Glcbeta1->3acyl2Gro in the cytosol. UDPglucose:1,2-diacylglycerol 3-D-glucosyltransferase (EC 2.4.1.157), no gene assigned.
- UDP-glucose + Glcbeta1->3acyl2Gro <-> UDP + Diglucosyl-diacylglycerol in the cytosol. Diglucosyl diacylglycerol synthase (EC 2.4.1.-), no gene assigned.
- Phosphatidylglycerol + Diglucosyl-diacylglycerol <-> 1,2-Diacyl-sn-glycerol + Glycerophosphoglycoglycerolipid in the cytosol. Phosphatidylglycerol:membrane-derived-oligosaccharide-D-glucose (EC 2.7.8.20), no gene assigned.

Subsystem: Glycerolipid metabolism